Vitamin B6 metabolism in Clostridioides difficile ERR1204032
Subsystem of AGORA2 Clostridioides difficile ERR1204032, a genome-scale metabolic model of Clostridioides difficile ERR1204032, version 2.01. It holds 6 reactions and 4 genes.

- H2O + O-Phospho-4-hydroxy-L-threonine => 4-Hydroxy-L-threonine + phosphate in the cytosol. 4-Hydroxy-L-threonine synthase (EC 4.2.3.1), encoded by ERR1204032.contigs.RAST.CDS.2340.
- D-Erythrose 4-phosphate + H2O + NAD+ <=> 4-Phospho-D-erythronate + 2 H+ + NADH in the cytosol. Erythrose 4-phosphate dehydrogenase (EC 1.2.1.72), encoded by ERR1204032.contigs.RAST.CDS.1549 or ERR1204032.contigs.RAST.CDS.138.
- Glyceraldehyde 3-phosphate + L-glutamine + D-ribulose 5-phosphate(2-) => L-glutamate + 3 H2O + H+ + phosphate + Pyridoxal 5-phosphate in the cytosol. Pyridoxine biosynthesis glutamine amidotransferase (EC 2.4.2.-), no gene assigned.
- ATP + Pyridoxamine => ADP + H+ + Pyridoxamine 5-phosphate in the cytosol. Pyridoxamine Kinase (EC 2.7.1.35), encoded by ERR1204032.contigs.RAST.CDS.1973.
- ATP + Pyridoxal => ADP + H+ + Pyridoxal 5-phosphate in the cytosol. Pyridoxal Kinase (EC 2.7.1.35), encoded by ERR1204032.contigs.RAST.CDS.1973.
- ATP + Pyridoxine => ADP + H+ + Pyridoxine 5-phosphate in the cytosol. Pyridoxine Kinase (EC 2.7.1.35), encoded by ERR1204032.contigs.RAST.CDS.1973.

Genes: ERR1204032.contigs.RAST.CDS.2340, ERR1204032.contigs.RAST.CDS.1549, ERR1204032.contigs.RAST.CDS.138, ERR1204032.contigs.RAST.CDS.1973